TRNA-queuosine biosynthesis in Cytobacillus praedii

Class: tRNA modification. Proteins placed by automatic annotation (unreviewed entries).

Member: preQ1 synthase (EC 1.7.1.13). Genes: queF (E0Y62_05520, A0A4V2NUN3)
  7-aminomethyl-7-carbaguanine + 2 NADP(+) = 7-cyano-7-carbaguanine + 2 NADPH + 3 H(+) [RHEA:13409]
Member: tRNA-guanosine(34) preQ1 transglycosylase (EC 2.4.2.29). Genes: tgt (E0Y62_19395, A0A4R1AW33)
  7-aminomethyl-7-carbaguanine + guanosine(34) in tRNA = 7-aminomethyl-7-carbaguanosine(34) in tRNA + guanine [RHEA:24104]
Member: S-adenosylmethionine:tRNA ribosyltransferase-isomerase (EC 2.4.99.17). Genes: queA (E0Y62_19400, A0A4R1AYM4)
  7-aminomethyl-7-carbaguanosine(34) in tRNA + S-adenosyl-L-methionine = epoxyqueuosine(34) in tRNA + adenine + L-methionine + 2 H(+) [RHEA:32155]
Member: epoxyqueuosine reductase (EC 1.17.99.6). Genes: queG (E0Y62_07640, A0A4R1B4Q7)
  epoxyqueuosine(34) in tRNA + AH2 = queuosine(34) in tRNA + A + H2O [RHEA:32159]
